# Pentose and glucuronate interconversions - Granulicella mallensis
KEGG pathway gma00040
Organism: Granulicella mallensis (Prokaryotes > Bacteria > Acidobacteriota > Granulicella)
Derived from the reference map by orthology, which does not show that the pathway is active here.
Class: Metabolism > Carbohydrate metabolism

Glucuronate pathway (uronate pathway) (module M00014, partly present):
1. UDP-glucose <=> UDP-glucuronate. UDP-glucose + H2O + 2 NAD+ <=> UDP-glucuronate + 2 NADH + 2 H+ (R00286, EC 1.1.1.22). Catalysed by UDPglucose 6-dehydrogenase: AciX8_1878.
2. UDP-glucuronate <=> beta-D-Glucuronoside. Reaction R01383. No gene is listed for this step.
3. beta-D-Glucuronoside => D-Glucuronate. H2O + beta-D-Glucuronoside <=> D-Glucuronate + Alcohol (R01478, EC 3.2.1.31). Catalysed by beta-glucuronidase: AciX8_2662.
4. D-Glucuronate <=> L-Gulonate. L-Gulonate + NADP+ <=> D-Glucuronate + NADPH + H+ (R01481, EC 1.1.1.2). Catalysed by alcohol dehydrogenase (NADP+): AciX8_0360.
5. L-Gulonate <=> 3-Dehydro-L-gulonate. Reaction R02640. No gene is listed for this step.
6. 3-Dehydro-L-gulonate <=> L-Xylulose. Reaction R01905. No gene is listed for this step.
7. L-Xylulose <=> Xylitol. Reaction R01904. No gene is listed for this step.
8. Xylitol <=> D-Xylulose. Xylitol + NAD+ <=> D-Xylulose + NADH + H+ (R01896, EC 1.1.1.14). Catalysed by L-iditol 2-dehydrogenase: AciX8_1351, AciX8_2611, AciX8_3513.
9. D-Xylulose <=> D-Xylulose 5-phosphate. ATP + D-Xylulose <=> ADP + D-Xylulose 5-phosphate (R01639, EC 2.7.1.17). Catalysed by xylulokinase: AciX8_4809.

Further reactions:
- Pectate => Digalacturonate. Pectate + H2O <=> Digalacturonate + Pectate (R02360, EC 3.2.1.15). Catalysed by polygalacturonase: AciX8_1977, AciX8_3792.
- D-Glucose 1-phosphate => UDP-glucose. UTP + D-Glucose 1-phosphate <=> Diphosphate + UDP-glucose (R00289, EC 2.7.7.9). Catalysed by UTP--glucose-1-phosphate uridylyltransferase: AciX8_0437.
- D-Glucuronate <=> D-Fructuronate (R01482, EC 5.3.1.12). Catalysed by glucuronate isomerase: AciX8_1656.
- D-Mannonate <=> 2-Dehydro-3-deoxy-D-gluconate. D-Mannonate <=> 2-Dehydro-3-deoxy-D-gluconate + H2O (R05606, EC 4.2.1.8). Catalysed by mannonate dehydratase: AciX8_3434.
- D-Galacturonate <=> D-Tagaturonate (R01983, EC 5.3.1.12). Catalysed by glucuronate isomerase: AciX8_1656.
- 3-Dehydro-L-gulonate <=> (4R,5S)-4,5,6-Trihydroxy-2,3-dioxohexanoate. 3-Dehydro-L-gulonate + NAD+ <=> (4R,5S)-4,5,6-Trihydroxy-2,3-dioxohexanoate + NADH + H+ (R02637, EC 1.1.1.130). Catalysed by 3-dehydro-L-gulonate 2-dehydrogenase: AciX8_0342.
- 3-Dehydro-L-gulonate <=> (4R,5S)-4,5,6-Trihydroxy-2,3-dioxohexanoate. 3-Dehydro-L-gulonate + NADP+ <=> (4R,5S)-4,5,6-Trihydroxy-2,3-dioxohexanoate + NADPH + H+ (R02639, EC 1.1.1.130). Catalysed by 3-dehydro-L-gulonate 2-dehydrogenase: AciX8_0342.
- L-Xylulose <=> L-Xylulose 1-phosphate. ATP + L-Xylulose <=> ADP + L-Xylulose 1-phosphate (R01902, EC 2.7.1.5). Catalysed by rhamnulokinase: AciX8_1116.
- L-Xylulose <=> L-Lyxose (R01906, EC 5.3.1.-). Catalysed by L-rhamnose isomerase / sugar isomerase: AciX8_1113.
- 2,5-Dioxopentanoate => 2-Oxoglutarate. 2,5-Dioxopentanoate + NADP+ + H2O <=> 2-Oxoglutarate + NADPH + H+ (R00264, EC 1.2.1.26). Catalysed by 2,5-dioxopentanoate dehydrogenase: AciX8_4782.
- Xylitol => D-Xylose. Xylitol + Oxygen <=> D-Xylose + Hydrogen peroxide (R07152, EC 1.1.3.41). Catalysed by alditol oxidase: AciX8_2661.
- Pectate => D-Galacturonate. Pectate + H2O <=> D-Galacturonate + Pectate (R01982, EC 3.2.1.15). Catalysed by polygalacturonase: AciX8_1977, AciX8_3792.
- 4-(4-Deoxy-alpha-D-gluc-4-enuronosyl)-D-galacturonate => 5-Dehydro-4-deoxy-D-glucuronate. 4-(4-Deoxy-alpha-D-gluc-4-enuronosyl)-D-galacturonate <=> 2 5-Dehydro-4-deoxy-D-glucuronate (R04382, EC 4.2.2.6). Catalysed by oligogalacturonide lyase: AciX8_2324, AciX8_2330.
- 5-Dehydro-4-deoxy-D-glucuronate <=> (4S)-4,6-Dihydroxy-2,5-dioxohexanoate (R04383, EC 5.3.1.17). Catalysed by 4-deoxy-L-threo-5-hexosulose-uronate ketol-isomerase: AciX8_3660.
- Digalacturonate => 4-Deoxy-L-threo-hex-4-enopyranuronate. Digalacturonate <=> 4-Deoxy-L-threo-hex-4-enopyranuronate + D-Galacturonate (R13198, EC 4.2.2.6). Catalysed by oligogalacturonide lyase: AciX8_2324, AciX8_2330.
- 4-Deoxy-L-threo-hex-4-enopyranuronate <=> 5-Dehydro-4-deoxy-D-glucuronate (R13196, EC 4.2.99.25). Catalysed by unsaturated pyranuronate lyase: AciX8_3328.
- 2-Dehydro-3-deoxy-D-gluconate <=> (4S)-4,6-Dihydroxy-2,5-dioxohexanoate. 2-Dehydro-3-deoxy-D-gluconate + NAD+ <=> (4S)-4,6-Dihydroxy-2,5-dioxohexanoate + NADH + H+ (R01542, EC 1.1.1.127). Catalysed by 2-dehydro-3-deoxy-D-gluconate 5-dehydrogenase: AciX8_3662.
- D-Tagaturonate <=> D-Fructuronate (R11624, EC 5.1.2.7). Catalysed by tagaturonate epimerase: AciX8_1658.
- D-Ribulose 5-phosphate <=> D-Xylulose 5-phosphate (R01529, EC 5.1.3.1). Catalysed by ribulose-phosphate 3-epimerase: AciX8_4623.
- D-Ribulose <=> D-Ribulose 5-phosphate. ATP + D-Ribulose <=> ADP + D-Ribulose 5-phosphate (R01526, EC 2.7.1.16). Catalysed by L-ribulokinase: AciX8_2910, AciX8_4780.
- L-Arabinose <=> L-Ribulose (R01761, EC 5.3.1.4). Catalysed by L-arabinose isomerase: AciX8_2908, AciX8_4781.
- L-Ribulose <=> L-Ribulose 5-phosphate. ATP + L-Ribulose <=> ADP + L-Ribulose 5-phosphate (R02439, EC 2.7.1.16). Catalysed by L-ribulokinase: AciX8_2910, AciX8_4780.
- L-Ribulose 5-phosphate <=> D-Xylulose 5-phosphate (R05850, EC 5.1.3.4). Catalysed by L-ribulose-5-phosphate 4-epimerase: AciX8_2907.

Compounds on the reference map, across all species:
Pyruvate; 2-Oxoglutarate; UDP-glucose; D-Glucose 1-phosphate; Glycerone phosphate; Glycerol; UDP-glucuronate; D-Xylose; D-Glucuronate; D-Ribulose 5-phosphate; 2-Dehydro-3-deoxy-D-gluconate; D-Arabinose; D-Xylulose 5-phosphate; L-Arabinose; Glycolaldehyde; D-Ribulose; D-Xylulose; L-Xylulose; D-Galacturonate; Xylitol; 2,5-Dioxopentanoate; Pectate; Ribitol; D-Lyxose; D-Xylonate; L-Ribulose; D-Mannonate; L-Arabitol; D-Tagaturonate; 3-Dehydro-L-gulonate; Pectin; CDP-ribitol; L-Gulonate; D-Altronate; D-Fructuronate; D-Ribitol 5-phosphate; L-Ribulose 5-phosphate; L-Lyxose; D-Arabitol; D-Xylonolactone; Digalacturonate; L-Glyceraldehyde; D-Xylono-1,4-lactone; beta-D-Glucuronoside; L-Xylulose 5-phosphate; 2-Dehydro-3-deoxy-D-xylonate; 5-Dehydro-4-deoxy-D-glucuronate; (4S)-4,6-Dihydroxy-2,5-dioxohexanoate; (4R,5S)-4,5,6-Trihydroxy-2,3-dioxohexanoate; D-Glucuronate 1-phosphate; L-Xylonate; L-Lyxonate; 4-(4-Deoxy-alpha-D-gluc-4-enuronosyl)-D-galacturonate; L-Xylulose 1-phosphate; 3-Dehydro-L-gulonate 6-phosphate; L-Galactonate; 2-Dehydro-3-deoxy-L-galactonate; 3,6-Anhydro-alpha-L-galactopyranose; 3,6-Anhydro-L-galactonate; D-Ribulose 1-phosphate; 4-Deoxy-L-threo-hex-4-enopyranuronate

Related pathways:
- Glycolysis / Gluconeogenesis; Citrate cycle (TCA cycle); Pentose phosphate pathway; Galactose metabolism; Ascorbate and aldarate metabolism; Amino sugar and nucleotide sugar metabolism; Glycerolipid metabolism; Inositol phosphate metabolism; Riboflavin metabolism
